Glycosaminoglycan biosynthesis - heparan sulfate / heparin - Armigeres subalbatus
KEGG pathway asua00534
Organism: Armigeres subalbatus (Eukaryotes > Animals > Insects > Diptera)
Projected from a reference pathway through KEGG orthologs, so not all of it need apply to this organism.
Class: Metabolism > Glycan biosynthesis and metabolism

Heparan sulfate (HS) and heparin (Hep) are glycosaminoglycans with repeating disaccharide units that consist of alternating residues of alpha-D-glucosamine (GlcN) and uronic acid, the latter being either beta-D-glucuronic acid (GlcA) or alpha-L-iduronic acid (IdoA). In these sugar residues, sulfation modification may be performed at various positions. Structural studies show that Hep possesses a higher degree of sulfation than HS. The biosynthesis of HS/Hep occurs with the addition of the first GlcNAc residue by EXTL3 glycosyltransferase after completion of tetrasaccharide linkage region attached to serine residue of a core protein. The chain polymeraization is then catalyzed by EXT1 and EXT2 transferases. As the chain polymerizes, HS/Hep undergoes a series of modification reactions including N-deacetylation, N-sulfation, epimerization, and subsequently O-sulfation. As final products of biosynthesis, HS is present in the form of hepran sulfate proteoglycan (HSPG) whereas Hep exists as a sugar chain without a core protein. The proteoglycan families with HS, as well as CS (chondroitin sulfate), DS (dermatan sulfate), and KS (keratan sulfate), are composed of two main types depending on the subcellular locations: cell membrane and extracellular matrix. HS/Hep has been shown to bind to a variety of molecules, such as growth factors, chemokines, morphogens, and extracellular matrix components.

Glycosaminoglycan biosynthesis, linkage tetrasaccharide (module M00057, complete in this genome):
1. [Protein]-L-serine => (Xyl)1 (Ser)1. UDP-D-xylose + [Protein]-L-serine <=> UDP + G00154 (R05925, EC 2.4.2.26). Catalysed by protein xylosyltransferase: oxt (134217776).
2. (Xyl)1 (Ser)1 => (Gal)1 (Xyl)1 (Ser)1. UDP-D-galactose + G00154 <=> UDP + G00155 (R05926, EC 2.4.1.133). Catalysed by xylosylprotein 4-beta-galactosyltransferase: beta4GalT7 (134218350).
3. (Gal)1 (Xyl)1 (Ser)1 => (Gal)2 (Xyl)1 (Ser)1. UDP-D-galactose + G00155 <=> UDP + G00156 (R05927, EC 2.4.1.134). Catalysed by galactosylxylosylprotein 3-beta-galactosyltransferase: beta3GalTII (134216670).
4. (Gal)2 (Xyl)1 (Ser)1 => (Gal)2 (GlcA)1 (Xyl)1 (Ser)1. UDP-D-glucuronate + G00156 <=> UDP + G00157 (R05928, EC 2.4.1.135). Catalysed by galactosylgalactosylxylosylprotein 3-beta-glucuronosyltransferase 3: GlcAT-I (134225285).

Glycosaminoglycan biosynthesis, heparan sulfate backbone (module M00059, complete in this genome):
1. (Gal)2 (GlcA)1 (Xyl)1 (Ser)1 => (Gal)2 (GlcA)1 (GlcNAc)1 (Xyl)1 (Ser)1. UDP-N-acetyl-D-glucosamine + G00157 <=> UDP + G00162 (R05930, EC 2.4.1.223). Catalysed by alpha-1,4-N-acetylglucosaminyltransferase EXTL3: botv (134226639).
2. (Gal)2 (GlcA)1 (GlcNAc)1 (Xyl)1 (Ser)1 => (Gal)2 (GlcA)2 (GlcNAc)1 (Xyl)1 (Ser)1. UDP-D-glucuronate + G00162 <=> UDP + G00163 (R05935, EC 2.4.1.225). Catalysed by glucuronyl/N-acetylglucosaminyl transferase EXT1: 134225952; glucuronyl/N-acetylglucosaminyl transferase EXT2: sotv (134207535).
3. (Gal)2 (GlcA)2 (GlcNAc)1 (Xyl)1 (Ser)1 => (Gal)2 (GlcA)2 (GlcNAc)2 (Xyl)1 (Ser)1. UDP-N-acetyl-D-glucosamine + G00163 <=> UDP + G00164 (R05936, EC 2.4.1.224). Catalysed by alpha-1,4-N-acetylglucosaminyltransferase EXTL3: botv.

Further reactions:
* G00164 + UDP-D-glucuronate <=> G00165 + UDP (R10138, EC 2.4.1.225). Catalysed by glucuronyl/N-acetylglucosaminyl transferase EXT1: 134225952; glucuronyl/N-acetylglucosaminyl transferase EXT2: sotv.
* G00165 + UDP-N-acetyl-D-glucosamine <=> G13062 + UDP (R10139, EC 2.4.1.224). Catalysed by glucuronyl/N-acetylglucosaminyl transferase EXT1: 134225952; glucuronyl/N-acetylglucosaminyl transferase EXT2: sotv.

Other genes on the map:
* sfl (134209513): bifunctional heparan sulfate N-deacetylase/N-sulfotransferase [K02577; EC 3.5.1.-, 2.8.2.8]
* Hsepi (134209040): D-glucuronyl C5-epimerase B [K01793; EC 5.1.3.17]
* Hs2st (134218057): heparin sulfate O-sulfotransferase [K02513; EC 2.8.2.-]
* Hs6st (134226879): heparan-sulfate 6-O-sulfotransferase 2 [K02514; EC 2.8.2.-]
* Hs3st-B (134212645): heparan sulfate glucosamine 3-O-sulfotransferase 6 [K07809; EC 2.8.2.30]
* Hs3st-A (134215819): heparan sulfate glucosamine 3-O-sulfotransferase 5 isoform X1 [K08104; EC 2.8.2.23]

Modules complete in this genome:
* Glycosaminoglycan biosynthesis, linkage tetrasaccharide (M00057)
* Glycosaminoglycan biosynthesis, heparan sulfate backbone (M00059)
